# Phytohormone action > jasmonic acid > perception and signal transduction > receptor complex > component JAZ

Organism: Lolium perenne
Source: MapMan bin assignment (PLAZA 5.0)

Genes assigned to this bin (1):
- V3.Lp_chr2_0G5086

Identifier: 11.7.2.1.2
Parent bin: Phytohormone action > jasmonic acid > perception and signal transduction > receptor complex
